Organism: Homo sapiens

Predicted complexes listed under this subunit:
CHRNA7, [this subunit], ADI1, ADPRS [hu.MAP3]
CHRNA7, [this subunit], PTER, ADI1, ADPRS [hu.MAP3]
CHRNA7, [this subunit], DHRSX, ADI1, ADPRS [hu.MAP3]

Subunit: CLPP